superpathway of sucrose and starch metabolism I (non-photosynthetic tissue)

Organism: Eutrema salsugineum
Source: EsalsugineumCyc enzyme list, placed on PMN pathways by enzyme name (computationally predicted pathway/genome database)

Steps:
1. α-D-glucose 6-phosphate <=> β-D-glucose 6-phosphate (EC 5.1.3.15; GLUCOSE-6-PHOSPHATE-1-EPIMERASE-RXN; spontaneous)
   enzyme: D-glucose 6-phosphate 1-epimerase, encoded by THHALV10026020M.G, THHALV10014200M.G, THHALV10021199M.G, THHALV10025817M.G, THHALV10014164M.G, THHALV10025755M.G, THHALV10006104M.G, THHALV10004652M.G
2. UDP-α-D-glucose + diphosphate <=> α-D-glucopyranose 1-phosphate + UTP + H+ (EC 2.7.7.64, 2.7.7.9; GLUC1PURIDYLTRANS-RXN)
   no enzyme is linked to this step in the database
[starch biosynthesis]
3. β-D-fructofuranose 6-phosphate <=> α-D-glucose 6-phosphate (EC 5.3.1.9; PGLUCISOM-RXN)
   enzyme: glucose-6-phosphate isomerase, encoded by THHALV10024695M.G, THHALV10003173M.G
4. D-glucopyranose 6-phosphate <=> α-D-glucopyranose 1-phosphate (EC 5.4.2.2; PHOSPHOGLUCMUT-RXN)
   enzyme: phosphoglucomutase, encoded by THHALV10018328M.G, THHALV10012819M.G, THHALV10012968M.G, THHALV10007178M.G, THHALV10018305M.G
5. H+ + α-D-glucopyranose 1-phosphate + ATP => ADP-α-D-glucose + diphosphate (EC 2.7.7.27; GLUC1PADENYLTRANS-RXN)
   enzyme: glucose-1-phosphate adenylyltransferase, encoded by THHALV10002570M.G, THHALV10009542M.G, THHALV10000141M.G, THHALV10024927M.G, THHALV10003993M.G, THHALV10013265M.G, THHALV10007379M.G
6. ADP-α-D-glucose + a (1→4)-α-D-glucan => ADP + a (1→4)-α-D-glucan (EC 2.4.1.21; GLYCOGENSYN-RXN)
   enzyme: glycogen synthase, encoded by THHALV10024297M.G, THHALV10020091M.G, THHALV10006631M.G, THHALV10004081M.G, THHALV10003782M.G
7. a (1→4)-α-D-glucan => a (1,6)-α-D-glucosyl-(1,4)-α-glucan (EC 2.4.1.18; RXN-14371)
   enzyme: 1,4-alpha-glucan branching enzyme, encoded by THHALV10020019M.G, THHALV10012679M.G, THHALV10016249M.G, THHALV10016841M.G
8. n (1,6)-α-D-glucosyl-(1,4)-α-glucan + n H2O => n maltooligosaccharide + n (1,6)-α-D-glucosyl-(1,4)-α-glucan (EC 3.2.1.68; RXN-14380)
   enzyme: Isoamylase, encoded by THHALV10028452M.G, THHALV10006762M.G, THHALV10016275M.G
9. n (1,6)-α-D-glucosyl-(1,4)-α-glucan => n amylopectin (RXN-14374; location: chloroplast stroma)
   no enzyme is linked to this step in the database
10. ADP-α-D-glucose + n (1→4)-α-D-glucan => ADP + n α-amylose (EC 2.4.1.242; RXN-14378)
   no enzyme is linked to this step in the database
   follows step 6
11. n α-amylose => n amylopectin (EC 2.4.1.18; RXN-14372)
   no enzyme is linked to this step in the database
12. n amylopectin + α-amylose => n starch (RXN-14373)
   no enzyme is linked to this step in the database
   follows step 10, 9
[sucrose degradation III (sucrose invertase)]
13. sucrose + H2O => β-D-fructofuranose + D-glucopyranose (EC 3.2.1.26, 3.2.1.48; 3.2.1.48-RXN)
   no enzyme is linked to this step in the database
14. D-glucopyranose + ATP => D-glucopyranose 6-phosphate + ADP + H+ (EC 2.7.1.1, 2.7.1.2; GLUCOKIN-RXN)
   enzyme: glucokinase, encoded by THHALV10027262M.G
   enzyme: hexokinase, encoded by THHALV10020562M.G, THHALV10025101M.G, THHALV10025004M.G, THHALV10011415M.G, THHALV10011426M.G, THHALV10001968M.G
15. β-D-fructofuranose + ATP => H+ + β-D-fructofuranose 6-phosphate + ADP (EC 2.7.1.4; FRUCTOKINASE-RXN)
   enzyme: fructokinase, encoded by THHALV10027262M.G, THHALV10018694M.G, THHALV10020562M.G, THHALV10029371M.G, THHALV10014000M.G, THHALV10008196M.G, THHALV10006096M.G, THHALV10011415M.G, THHALV10011426M.G, THHALV10010328M.G, THHALV10001968M.G, THHALV10018377M.G, THHALV10016928M.G
   follows step 13

Genes (49): THHALV10026020M.G, THHALV10014200M.G, THHALV10021199M.G, THHALV10025817M.G, THHALV10014164M.G, THHALV10025755M.G, THHALV10006104M.G, THHALV10004652M.G, THHALV10024695M.G, THHALV10003173M.G, THHALV10018328M.G, THHALV10012819M.G, THHALV10012968M.G, THHALV10007178M.G, THHALV10018305M.G, THHALV10002570M.G, THHALV10009542M.G, THHALV10000141M.G, THHALV10024927M.G, THHALV10003993M.G, THHALV10013265M.G, THHALV10007379M.G, THHALV10024297M.G, THHALV10020091M.G, THHALV10006631M.G, THHALV10004081M.G, THHALV10003782M.G, THHALV10020019M.G, THHALV10012679M.G, THHALV10016249M.G, THHALV10016841M.G, THHALV10028452M.G, THHALV10006762M.G, THHALV10016275M.G, THHALV10027262M.G, THHALV10020562M.G, THHALV10025101M.G, THHALV10025004M.G, THHALV10011415M.G, THHALV10011426M.G, THHALV10001968M.G, THHALV10018694M.G, THHALV10029371M.G, THHALV10014000M.G, THHALV10008196M.G, THHALV10006096M.G, THHALV10010328M.G, THHALV10018377M.G, THHALV10016928M.G

Identifier: PWYQT-4466
Sub-pathways: starch biosynthesis; sucrose degradation III (sucrose invertase)
Evidence in the reference record: computational
